Organism: Oryza sativa Japonica Group
Source: PlantRegMap (part 1 of 2)
Method: promoter motif matches that lie in conserved elements or pass the FunTFBS conservation filter

Targets with a functional binding site (FunTFBS) (1271):
ChrSy.fgenesh.gene.26, ChrSy.fgenesh.gene.28, ChrSy.fgenesh.gene.74, ChrUn.fgenesh.gene.86, LOC_Os01g01580, LOC_Os01g01930, LOC_Os01g04110, LOC_Os01g04130, LOC_Os01g04790, LOC_Os01g05250, LOC_Os01g05289, LOC_Os01g05460, LOC_Os01g07120, LOC_Os01g07870, LOC_Os01g08150, LOC_Os01g08440, LOC_Os01g08470, LOC_Os01g08680, LOC_Os01g08700, LOC_Os01g08770, LOC_Os01g09650, LOC_Os01g09720, LOC_Os01g09760, LOC_Os01g10340, LOC_Os01g10480,
LOC_Os01g10760, LOC_Os01g10780, LOC_Os01g10790, LOC_Os01g12500, LOC_Os01g12610, LOC_Os01g12650, LOC_Os01g12780, LOC_Os01g13590, LOC_Os01g13720, LOC_Os01g13730, LOC_Os01g14110, LOC_Os01g14280, LOC_Os01g15550, LOC_Os01g15790, LOC_Os01g15800, LOC_Os01g15920, LOC_Os01g16020, LOC_Os01g16030, LOC_Os01g16210, LOC_Os01g16310, LOC_Os01g16910, LOC_Os01g18130, LOC_Os01g18680, LOC_Os01g20190, LOC_Os01g21585,
LOC_Os01g21860, LOC_Os01g22390, LOC_Os01g22430, LOC_Os01g22720, LOC_Os01g23180, LOC_Os01g23640, LOC_Os01g25240, LOC_Os01g25890, LOC_Os01g27710, LOC_Os01g29150, LOC_Os01g34520, LOC_Os01g34530, LOC_Os01g34900, LOC_Os01g35830, LOC_Os01g35840, LOC_Os01g36220, LOC_Os01g36720, LOC_Os01g36860, LOC_Os01g36930, LOC_Os01g37200, LOC_Os01g39136, LOC_Os01g40820, LOC_Os01g40830, LOC_Os01g41410, LOC_Os01g42400,
LOC_Os01g42630, LOC_Os01g42870, LOC_Os01g42950, LOC_Os01g43400, LOC_Os01g43500, LOC_Os01g44370, LOC_Os01g45200, LOC_Os01g45260, LOC_Os01g45390, LOC_Os01g45460, LOC_Os01g45850, LOC_Os01g46090, LOC_Os01g46710, LOC_Os01g49210, LOC_Os01g50730, LOC_Os01g50740, LOC_Os01g51770, LOC_Os01g53100, LOC_Os01g53230, LOC_Os01g53294, LOC_Os01g53440, LOC_Os01g53820, LOC_Os01g53840, LOC_Os01g54800, LOC_Os01g55730,
LOC_Os01g55740, LOC_Os01g57370, LOC_Os01g57450, LOC_Os01g58160, LOC_Os01g58390, LOC_Os01g58770, LOC_Os01g58780, LOC_Os01g59510, LOC_Os01g59520, LOC_Os01g59990, LOC_Os01g60000, LOC_Os01g60480, LOC_Os01g60760, LOC_Os01g60790, LOC_Os01g61300, LOC_Os01g61350, LOC_Os01g61814, LOC_Os01g62210, LOC_Os01g62360, LOC_Os01g63260, LOC_Os01g64010, LOC_Os01g65820, LOC_Os01g66160, LOC_Os01g67170, LOC_Os01g67570,
LOC_Os01g68230, LOC_Os01g68240, LOC_Os01g68320, LOC_Os01g68390, LOC_Os01g68400, LOC_Os01g68440, LOC_Os01g68700, LOC_Os01g68810, LOC_Os01g70880, LOC_Os01g72090, LOC_Os01g72590, LOC_Os01g72850, LOC_Os01g72980, LOC_Os01g73110, LOC_Os01g73790, LOC_Os01g74550, LOC_Os01g74610, LOC_Os02g01332, LOC_Os02g01920, LOC_Os02g01990, LOC_Os02g02050, LOC_Os02g02750, LOC_Os02g03180, LOC_Os02g03460, LOC_Os02g03530,
LOC_Os02g03590, LOC_Os02g03620, LOC_Os02g03740, LOC_Os02g03810, LOC_Os02g03820, LOC_Os02g04240, LOC_Os02g04260, LOC_Os02g04970, LOC_Os02g05050, LOC_Os02g05800, LOC_Os02g05810, LOC_Os02g06754, LOC_Os02g06830, LOC_Os02g07040, LOC_Os02g07060, LOC_Os02g08120, LOC_Os02g08180, LOC_Os02g09100, LOC_Os02g09290, LOC_Os02g09440, LOC_Os02g09460, LOC_Os02g09820, LOC_Os02g10300, LOC_Os02g10450, LOC_Os02g12330,
LOC_Os02g12850, LOC_Os02g13190, LOC_Os02g13530, LOC_Os02g13650, LOC_Os02g13910, LOC_Os02g14570, LOC_Os02g14730, LOC_Os02g14790, LOC_Os02g14860, LOC_Os02g14929, LOC_Os02g15130, LOC_Os02g15610, LOC_Os02g16300, LOC_Os02g17450, LOC_Os02g19150, LOC_Os02g19850, LOC_Os02g19860, LOC_Os02g20150, LOC_Os02g20160, LOC_Os02g20640, LOC_Os02g20844, LOC_Os02g20870, LOC_Os02g20880, LOC_Os02g20980, LOC_Os02g21050,
LOC_Os02g21500, LOC_Os02g21580, LOC_Os02g21670, LOC_Os02g21680, LOC_Os02g21685, LOC_Os02g22070, LOC_Os02g22600, LOC_Os02g24000, LOC_Os02g24480, LOC_Os02g25150, LOC_Os02g28100, LOC_Os02g28460, LOC_Os02g28465, LOC_Os02g28700, LOC_Os02g28860, LOC_Os02g30624, LOC_Os02g30630, LOC_Os02g30800, LOC_Os02g32540, LOC_Os02g32570, LOC_Os02g32780, LOC_Os02g33440, LOC_Os02g33850, LOC_Os02g33860, LOC_Os02g33890,
LOC_Os02g33980, LOC_Os02g34790, LOC_Os02g34950, LOC_Os02g34960, LOC_Os02g35600, LOC_Os02g35950, LOC_Os02g36280, LOC_Os02g36800, LOC_Os02g36990, LOC_Os02g37220, LOC_Os02g38340, LOC_Os02g39880, LOC_Os02g40540, LOC_Os02g41530, LOC_Os02g41850, LOC_Os02g41940, LOC_Os02g41980, LOC_Os02g42700, LOC_Os02g42710, LOC_Os02g43310, LOC_Os02g43440, LOC_Os02g43510, LOC_Os02g43870, LOC_Os02g44124, LOC_Os02g44690,
LOC_Os02g45580, LOC_Os02g46120, LOC_Os02g46130, LOC_Os02g46200, LOC_Os02g47070, LOC_Os02g47140, LOC_Os02g47930, LOC_Os02g48530, LOC_Os02g49080, LOC_Os02g49130, LOC_Os02g49160, LOC_Os02g49326, LOC_Os02g49830, LOC_Os02g50500, LOC_Os02g50520, LOC_Os02g50540, LOC_Os02g51830, LOC_Os02g51840, LOC_Os02g51990, LOC_Os02g52480, LOC_Os02g52540, LOC_Os02g52900, LOC_Os02g53169, LOC_Os02g53340, LOC_Os02g53880,
LOC_Os02g54200, LOC_Os02g54410, LOC_Os02g54820, LOC_Os02g55090, LOC_Os02g55440, LOC_Os02g55689, LOC_Os02g55720, LOC_Os02g56565, LOC_Os02g56930, LOC_Os02g57510, LOC_Os02g57990, LOC_Os02g58520, LOC_Os03g01222, LOC_Os03g01770, LOC_Os03g01900, LOC_Os03g01910, LOC_Os03g01970, LOC_Os03g02410, LOC_Os03g02420, LOC_Os03g02980, LOC_Os03g03470, LOC_Os03g03710, LOC_Os03g04230, LOC_Os03g04330, LOC_Os03g04390,
LOC_Os03g04680, LOC_Os03g05090, LOC_Os03g05160, LOC_Os03g06160, LOC_Os03g06200, LOC_Os03g06360, LOC_Os03g06780, LOC_Os03g06980, LOC_Os03g07100, LOC_Os03g07170, LOC_Os03g07739, LOC_Os03g07800, LOC_Os03g07840, LOC_Os03g07850, LOC_Os03g08030, LOC_Os03g09030, LOC_Os03g10960, LOC_Os03g11540, LOC_Os03g11660, LOC_Os03g12360, LOC_Os03g12680, LOC_Os03g13100, LOC_Os03g13325, LOC_Os03g13940, LOC_Os03g14590,
LOC_Os03g14860, LOC_Os03g15010, LOC_Os03g15120, LOC_Os03g16250, LOC_Os03g16660, LOC_Os03g16700, LOC_Os03g16730, LOC_Os03g17780, LOC_Os03g18840, LOC_Os03g19090, LOC_Os03g21070, LOC_Os03g21419, LOC_Os03g22880, LOC_Os03g24170, LOC_Os03g24180, LOC_Os03g25080, LOC_Os03g25304, LOC_Os03g25480, LOC_Os03g25850, LOC_Os03g25920, LOC_Os03g26080, LOC_Os03g26760, LOC_Os03g27110, LOC_Os03g27260, LOC_Os03g27280,
LOC_Os03g27560, LOC_Os03g27710, LOC_Os03g29310, LOC_Os03g29830, LOC_Os03g29990, LOC_Os03g30264, LOC_Os03g30610, LOC_Os03g31790, LOC_Os03g32526, LOC_Os03g32580, LOC_Os03g33074, LOC_Os03g35420, LOC_Os03g36419, LOC_Os03g37030, LOC_Os03g37700, LOC_Os03g38020, LOC_Os03g38500, LOC_Os03g38930, LOC_Os03g38980, LOC_Os03g38990, LOC_Os03g40060, LOC_Os03g40110, LOC_Os03g40170, LOC_Os03g40180, LOC_Os03g41419,
LOC_Os03g41932, LOC_Os03g42020, LOC_Os03g42040, LOC_Os03g42780, LOC_Os03g42880, LOC_Os03g43900, LOC_Os03g43980, LOC_Os03g44430, LOC_Os03g44440, LOC_Os03g44780, LOC_Os03g44890, LOC_Os03g45800, LOC_Os03g46420, LOC_Os03g46600, LOC_Os03g46610, LOC_Os03g46720, LOC_Os03g48380, LOC_Os03g48830, LOC_Os03g48840, LOC_Os03g49560, LOC_Os03g49650, LOC_Os03g50010, LOC_Os03g50110, LOC_Os03g50220, LOC_Os03g50364,
LOC_Os03g50380, LOC_Os03g50860, LOC_Os03g51900, LOC_Os03g52010, LOC_Os03g52400, LOC_Os03g52940, LOC_Os03g53280, LOC_Os03g53400, LOC_Os03g53430, LOC_Os03g53440, LOC_Os03g53720, LOC_Os03g54220, LOC_Os03g54930, LOC_Os03g55014, LOC_Os03g56370, LOC_Os03g56620, LOC_Os03g57060, LOC_Os03g57620, LOC_Os03g58430, LOC_Os03g58640, LOC_Os03g58940, LOC_Os03g59460, LOC_Os03g60240, LOC_Os03g60380, LOC_Os03g61100,
LOC_Os03g61330, LOC_Os03g61550, LOC_Os03g61560, LOC_Os03g61690, LOC_Os03g61730, LOC_Os03g61890, LOC_Os03g62100, LOC_Os03g62110, LOC_Os03g62250, LOC_Os03g62490, LOC_Os03g63400, LOC_Os03g63910, LOC_Os04g01290, LOC_Os04g04180, LOC_Os04g06244, LOC_Os04g08792, LOC_Os04g09330, LOC_Os04g10214, LOC_Os04g10219, LOC_Os04g10230, LOC_Os04g11330, LOC_Os04g11660, LOC_Os04g12450, LOC_Os04g12550, LOC_Os04g12790,
LOC_Os04g13450, LOC_Os04g14210, LOC_Os04g14510, LOC_Os04g15780, LOC_Os04g17100, LOC_Os04g18570, LOC_Os04g18790, LOC_Os04g18800, LOC_Os04g19850, LOC_Os04g20360, LOC_Os04g20590, LOC_Os04g21040, LOC_Os04g21650, LOC_Os04g21900, LOC_Os04g21980, LOC_Os04g22140, LOC_Os04g22330, LOC_Os04g22360, LOC_Os04g22640, LOC_Os04g23210, LOC_Os04g23710, LOC_Os04g23890, LOC_Os04g24165, LOC_Os04g24400, LOC_Os04g24410,
LOC_Os04g24520, LOC_Os04g24950, LOC_Os04g25180, LOC_Os04g29050, LOC_Os04g29060, LOC_Os04g29380, LOC_Os04g29850, LOC_Os04g29950, LOC_Os04g31290, LOC_Os04g32760, LOC_Os04g33310, LOC_Os04g33470, LOC_Os04g34580, LOC_Os04g35250, LOC_Os04g35480, LOC_Os04g35490, LOC_Os04g36610, LOC_Os04g37660, LOC_Os04g37740, LOC_Os04g38000, LOC_Os04g38540, LOC_Os04g38700, LOC_Os04g39160, LOC_Os04g39220, LOC_Os04g39800,
LOC_Os04g40040, LOC_Os04g40730, LOC_Os04g40840, LOC_Os04g41080, LOC_Os04g42010, LOC_Os04g42200, LOC_Os04g42270, LOC_Os04g42990, LOC_Os04g43400, LOC_Os04g43550, LOC_Os04g44090, LOC_Os04g44270, LOC_Os04g45280, LOC_Os04g45360, LOC_Os04g45440, LOC_Os04g45650, LOC_Os04g47950, LOC_Os04g48240, LOC_Os04g48630, LOC_Os04g48840, LOC_Os04g49520, LOC_Os04g49530, LOC_Os04g50172, LOC_Os04g50720, LOC_Os04g50750,
LOC_Os04g51009, LOC_Os04g52240, LOC_Os04g52440, LOC_Os04g52570, LOC_Os04g52760, LOC_Os04g52770, LOC_Os04g52790, LOC_Os04g53600, LOC_Os04g53700, LOC_Os04g54330, LOC_Os04g54340, LOC_Os04g55610, LOC_Os04g56370, LOC_Os04g56654, LOC_Os04g56760, LOC_Os04g56770, LOC_Os04g57804, LOC_Os04g58055, LOC_Os04g58330, LOC_Os04g58780, LOC_Os04g59360, LOC_Os05g01310, LOC_Os05g01680, LOC_Os05g02080, LOC_Os05g02300,
LOC_Os05g02400, LOC_Os05g02410, LOC_Os05g02560, LOC_Os05g02760, LOC_Os05g03020, LOC_Os05g03200, LOC_Os05g03510, LOC_Os05g04180, LOC_Os05g04720, LOC_Os05g05240, LOC_Os05g05260, LOC_Os05g05320, LOC_Os05g05520, LOC_Os05g05810, LOC_Os05g06250, LOC_Os05g06290, LOC_Os05g07050, LOC_Os05g08010, LOC_Os05g08400, LOC_Os05g08740, LOC_Os05g09580, LOC_Os05g10210, LOC_Os05g10360, LOC_Os05g10414, LOC_Os05g11240,
LOC_Os05g11360, LOC_Os05g11710, LOC_Os05g12330, LOC_Os05g12440, LOC_Os05g13580, LOC_Os05g13804, LOC_Os05g14310, LOC_Os05g14840, LOC_Os05g14990, LOC_Os05g15600, LOC_Os05g16410, LOC_Os05g16970, LOC_Os05g17050, LOC_Os05g19520, LOC_Os05g22270, LOC_Os05g22960, LOC_Os05g23398, LOC_Os05g23420, LOC_Os05g27660, LOC_Os05g27940, LOC_Os05g27950, LOC_Os05g28190, LOC_Os05g28320, LOC_Os05g29680, LOC_Os05g30530,
LOC_Os05g30900, LOC_Os05g31000, LOC_Os05g31420, LOC_Os05g31500, LOC_Os05g32430, LOC_Os05g32730, LOC_Os05g32850, LOC_Os05g33720, LOC_Os05g33760, LOC_Os05g34130, LOC_Os05g34220, LOC_Os05g34610, LOC_Os05g34660, LOC_Os05g34970, LOC_Os05g35560, LOC_Os05g35900, LOC_Os05g37090, LOC_Os05g37490, LOC_Os05g38210, LOC_Os05g38219, LOC_Os05g38490, LOC_Os05g38520, LOC_Os05g39260, LOC_Os05g39370, LOC_Os05g40490,
LOC_Os05g40650, LOC_Os05g40720, LOC_Os05g40730, LOC_Os05g41000, LOC_Os05g41100, LOC_Os05g41110, LOC_Os05g41440, LOC_Os05g41570, LOC_Os05g41710, LOC_Os05g42340, LOC_Os05g43130, LOC_Os05g43510, LOC_Os05g44580, LOC_Os05g44950, LOC_Os05g45270, LOC_Os05g45310, LOC_Os05g45320, LOC_Os05g46040, LOC_Os05g46270, LOC_Os05g46280, LOC_Os05g46300, LOC_Os05g46570, LOC_Os05g46700, LOC_Os05g47510, LOC_Os05g47640,
LOC_Os05g47890, LOC_Os05g48320, LOC_Os05g48410, LOC_Os05g48580, LOC_Os05g48620, LOC_Os05g48670, LOC_Os05g49250, LOC_Os05g49640, LOC_Os05g50810, LOC_Os05g51830, LOC_Os06g01190, LOC_Os06g01460, LOC_Os06g01470, LOC_Os06g01810, LOC_Os06g02160, LOC_Os06g02270, LOC_Os06g02510, LOC_Os06g02560, LOC_Os06g02770, LOC_Os06g03676, LOC_Os06g03880, LOC_Os06g03920, LOC_Os06g04000, LOC_Os06g04440, LOC_Os06g04590,
LOC_Os06g05140, LOC_Os06g05910, LOC_Os06g06410, LOC_Os06g06420, LOC_Os06g06670, LOC_Os06g07090, LOC_Os06g07540, LOC_Os06g07580, LOC_Os06g07590, LOC_Os06g07860, LOC_Os06g07960, LOC_Os06g08250, LOC_Os06g08300, LOC_Os06g08380, LOC_Os06g08740, LOC_Os06g08830, LOC_Os06g08870, LOC_Os06g09380, LOC_Os06g09810, LOC_Os06g09930, LOC_Os06g09950, LOC_Os06g10280, LOC_Os06g10440, LOC_Os06g10600, LOC_Os06g11220,
LOC_Os06g11430, LOC_Os06g11450, LOC_Os06g11640, LOC_Os06g12070, LOC_Os06g12120, LOC_Os06g12400, LOC_Os06g13950, LOC_Os06g13990, LOC_Os06g14370, LOC_Os06g15620, LOC_Os06g17140, LOC_Os06g17610, LOC_Os06g18750, LOC_Os06g19420, LOC_Os06g19790, LOC_Os06g20050, LOC_Os06g20130, LOC_Os06g20190, LOC_Os06g20440, LOC_Os06g20470, LOC_Os06g20500, LOC_Os06g21330, LOC_Os06g21360, LOC_Os06g22520, LOC_Os06g24160,
LOC_Os06g26340, LOC_Os06g29010, LOC_Os06g30330, LOC_Os06g30390, LOC_Os06g31210, LOC_Os06g32850, LOC_Os06g33210, LOC_Os06g33250, LOC_Os06g33530, LOC_Os06g33980, LOC_Os06g34640, LOC_Os06g35730, LOC_Os06g35740, LOC_Os06g36700, LOC_Os06g36920, LOC_Os06g39550, LOC_Os06g40020, LOC_Os06g40390, LOC_Os06g40420, LOC_Os06g40600, LOC_Os06g40809, LOC_Os06g41800, LOC_Os06g41830, LOC_Os06g41910, LOC_Os06g42060,
LOC_Os06g42620, LOC_Os06g42640, LOC_Os06g42650, LOC_Os06g42710, LOC_Os06g42840, LOC_Os06g44210, LOC_Os06g44390, LOC_Os06g44760, LOC_Os06g45360, LOC_Os06g45390, LOC_Os06g45570, LOC_Os06g45600, LOC_Os06g46000, LOC_Os06g46470, LOC_Os06g47100, LOC_Os06g47270, LOC_Os06g47290, LOC_Os06g47550, LOC_Os06g47570, LOC_Os06g47630, LOC_Os06g47840, LOC_Os06g47850, LOC_Os06g48040, LOC_Os06g48280, LOC_Os06g48760,
LOC_Os06g48780, LOC_Os06g49490, LOC_Os06g49750, LOC_Os06g50630, LOC_Os06g50780, LOC_Os06g50910, LOC_Os06g51120, LOC_Os06g51180, LOC_Os06g51400, LOC_Os07g01130, LOC_Os07g01170, LOC_Os07g01870, LOC_Os07g02280, LOC_Os07g03200, LOC_Os07g03260, LOC_Os07g04800, LOC_Os07g05160, LOC_Os07g06440, LOC_Os07g06610, LOC_Os07g06890, LOC_Os07g07310, LOC_Os07g07360, LOC_Os07g07630, LOC_Os07g08410, LOC_Os07g09120,
LOC_Os07g09150, LOC_Os07g09530, LOC_Os07g09590, LOC_Os07g09950, LOC_Os07g10370, LOC_Os07g10380, LOC_Os07g10720, LOC_Os07g12100, LOC_Os07g12760, LOC_Os07g12880, LOC_Os07g12900, LOC_Os07g13180, LOC_Os07g13319, LOC_Os07g14620, LOC_Os07g16120, LOC_Os07g16210, LOC_Os07g17490, LOC_Os07g17900, LOC_Os07g18140, LOC_Os07g19390, LOC_Os07g19530, LOC_Os07g20544, LOC_Os07g23244, LOC_Os07g25420, LOC_Os07g25430,
LOC_Os07g25550, LOC_Os07g26240, LOC_Os07g26540, LOC_Os07g27780, LOC_Os07g28290, LOC_Os07g28360, LOC_Os07g28690, LOC_Os07g29140, LOC_Os07g29200, LOC_Os07g29810, LOC_Os07g30010, LOC_Os07g32412, LOC_Os07g32530, LOC_Os07g32670, LOC_Os07g32890, LOC_Os07g32900, LOC_Os07g33520, LOC_Os07g33954, LOC_Os07g36280, LOC_Os07g36810, LOC_Os07g37700, LOC_Os07g38100, LOC_Os07g38150, LOC_Os07g38160, LOC_Os07g38290,
LOC_Os07g38910, LOC_Os07g39320, LOC_Os07g39660, LOC_Os07g39900, LOC_Os07g40510, LOC_Os07g41180, LOC_Os07g41190, LOC_Os07g41210, LOC_Os07g41260, LOC_Os07g41660, LOC_Os07g41830, LOC_Os07g42354, LOC_Os07g42560, LOC_Os07g42610, LOC_Os07g43060, LOC_Os07g43970, LOC_Os07g44050, LOC_Os07g44350, LOC_Os07g44630, LOC_Os07g44740, LOC_Os07g45290, LOC_Os07g45300, LOC_Os07g45490, LOC_Os07g46740, LOC_Os07g48210,
LOC_Os07g48300, LOC_Os07g48330, LOC_Os07g48610, LOC_Os07g48710, LOC_Os07g48910, LOC_Os07g49150, LOC_Os07g49220, LOC_Os07g49230, LOC_Os07g49290, LOC_Os07g49300, LOC_Os08g01230, LOC_Os08g01650, LOC_Os08g01660, LOC_Os08g02370, LOC_Os08g02670, LOC_Os08g02904, LOC_Os08g03579, LOC_Os08g03640, LOC_Os08g03990, LOC_Os08g04920, LOC_Os08g05460, LOC_Os08g05810, LOC_Os08g06070, LOC_Os08g06220, LOC_Os08g06270,
LOC_Os08g06810, LOC_Os08g07510, LOC_Os08g08860, LOC_Os08g09360, LOC_Os08g09900, LOC_Os08g10400, LOC_Os08g10630, LOC_Os08g10649, LOC_Os08g11100, LOC_Os08g11170, LOC_Os08g13060, LOC_Os08g13090, LOC_Os08g13240, LOC_Os08g13600, LOC_Os08g13730, LOC_Os08g13860, LOC_Os08g14650, LOC_Os08g16840, LOC_Os08g16950, LOC_Os08g19810, LOC_Os08g19850, LOC_Os08g19930, LOC_Os08g20440, LOC_Os08g20492, LOC_Os08g20544,
LOC_Os08g21450, LOC_Os08g23420, LOC_Os08g23730, LOC_Os08g23780, LOC_Os08g25470, LOC_Os08g25700, LOC_Os08g26860, LOC_Os08g27070, LOC_Os08g27250, LOC_Os08g27630, LOC_Os08g27710, LOC_Os08g27970, LOC_Os08g28740, LOC_Os08g29900, LOC_Os08g30240, LOC_Os08g30560, LOC_Os08g30960, LOC_Os08g31080, LOC_Os08g31180, LOC_Os08g31950, LOC_Os08g32260, LOC_Os08g32550, LOC_Os08g32600, LOC_Os08g33400, LOC_Os08g33700,
LOC_Os08g33720, LOC_Os08g33750, LOC_Os08g33880, LOC_Os08g34130, LOC_Os08g34370, LOC_Os08g35130, LOC_Os08g35640, LOC_Os08g36470, LOC_Os08g36690, LOC_Os08g37140, LOC_Os08g37310, LOC_Os08g37960, LOC_Os08g38160, LOC_Os08g38690, LOC_Os08g39174, LOC_Os08g39470, LOC_Os08g40170, LOC_Os08g40210, LOC_Os08g41420, LOC_Os08g41810, LOC_Os08g42910, LOC_Os08g42920, LOC_Os08g43690, LOC_Os08g44280, LOC_Os09g01670,
LOC_Os09g01680, LOC_Os09g03110, LOC_Os09g03250, LOC_Os09g07040, LOC_Os09g07390, LOC_Os09g08190, LOC_Os09g08490, LOC_Os09g08550, LOC_Os09g09380, LOC_Os09g09960, LOC_Os09g10250, LOC_Os09g10290, LOC_Os09g10630, LOC_Os09g12210, LOC_Os09g12540, LOC_Os09g13230, LOC_Os09g14050, LOC_Os09g14160, LOC_Os09g15800, LOC_Os09g17040, LOC_Os09g17680, LOC_Os09g19700, LOC_Os09g19800, LOC_Os09g19830, LOC_Os09g19950,
LOC_Os09g20530, LOC_Os09g20560, LOC_Os09g20600, LOC_Os09g20660, LOC_Os09g20840, LOC_Os09g21170, LOC_Os09g21270, LOC_Os09g21900, LOC_Os09g22280, LOC_Os09g24670, LOC_Os09g25450, LOC_Os09g26170, LOC_Os09g26610, LOC_Os09g26800, LOC_Os09g26900, LOC_Os09g27734, LOC_Os09g29150, LOC_Os09g29350, LOC_Os09g29370, LOC_Os09g29750, LOC_Os09g29760, LOC_Os09g29910, LOC_Os09g30498, LOC_Os09g31458, LOC_Os09g32169,
LOC_Os09g32760, LOC_Os09g32800, LOC_Os09g32972, LOC_Os09g33992, LOC_Os09g34000, LOC_Os09g36050, LOC_Os09g36420, LOC_Os09g36530, LOC_Os09g36550, LOC_Os09g36982, LOC_Os09g37006, LOC_Os09g38060, LOC_Os09g38340, LOC_Os09g38370, LOC_Os09g39390, LOC_Os09g39590, LOC_Os09g39594, LOC_Os10g01540, LOC_Os10g02830, LOC_Os10g02980, LOC_Os10g03530, LOC_Os10g03550, LOC_Os10g04880, LOC_Os10g05500, LOC_Os10g07340,
LOC_Os10g10020, LOC_Os10g10140, LOC_Os10g10214, LOC_Os10g12090, LOC_Os10g13960, LOC_Os10g17120, LOC_Os10g18520, LOC_Os10g19850, LOC_Os10g21479, LOC_Os10g22370, LOC_Os10g22700, LOC_Os10g22800, LOC_Os10g23100, LOC_Os10g23204, LOC_Os10g25200, LOC_Os10g25210, LOC_Os10g25250, LOC_Os10g26290, LOC_Os10g27000, LOC_Os10g27060, LOC_Os10g27180, LOC_Os10g27190, LOC_Os10g27330, LOC_Os10g27400, LOC_Os10g28130,
LOC_Os10g28280, LOC_Os10g29100, LOC_Os10g29440, LOC_Os10g29640, LOC_Os10g30270, LOC_Os10g30960, LOC_Os10g31030, LOC_Os10g31740, LOC_Os10g31900, LOC_Os10g31970, LOC_Os10g33520, LOC_Os10g33980, LOC_Os10g34370, LOC_Os10g34570, LOC_Os10g34810, LOC_Os10g34820, LOC_Os10g35020, LOC_Os10g35280, LOC_Os10g35680, LOC_Os10g36090, LOC_Os10g36110, LOC_Os10g37840, LOC_Os10g38420, LOC_Os10g39044, LOC_Os10g39489,
LOC_Os10g40450, LOC_Os10g41360, LOC_Os10g41460, LOC_Os10g41640, LOC_Os10g41740, LOC_Os10g41850, LOC_Os10g42170, LOC_Os10g42520, LOC_Os11g01010, LOC_Os11g02030, LOC_Os11g02510, LOC_Os11g03400, LOC_Os11g04380, LOC_Os11g04750, LOC_Os11g05130, LOC_Os11g05400, LOC_Os11g05730, LOC_Os11g05920, LOC_Os11g05980, LOC_Os11g06930, LOC_Os11g07300, LOC_Os11g07530, LOC_Os11g07620, LOC_Os11g10060, LOC_Os11g10850,
LOC_Os11g11590, LOC_Os11g11650, LOC_Os11g12590, LOC_Os11g13830, LOC_Os11g14230, LOC_Os11g14240, LOC_Os11g14390, LOC_Os11g15590, LOC_Os11g15610, LOC_Os11g16350, LOC_Os11g17290, LOC_Os11g18630, LOC_Os11g18890, LOC_Os11g19690, LOC_Os11g19810, LOC_Os11g19930, LOC_Os11g22230, LOC_Os11g22760, LOC_Os11g24230, LOC_Os11g25130, LOC_Os11g26150, LOC_Os11g26160, LOC_Os11g26420, LOC_Os11g26795, LOC_Os11g26870,
LOC_Os11g27120, LOC_Os11g27980, LOC_Os11g28210, LOC_Os11g28430, LOC_Os11g29190, LOC_Os11g29230, LOC_Os11g30040, LOC_Os11g30590, LOC_Os11g31020, LOC_Os11g31200, LOC_Os11g31630, LOC_Os11g31880, LOC_Os11g32100, LOC_Os11g32870, LOC_Os11g33270, LOC_Os11g34360, LOC_Os11g34624, LOC_Os11g34750, LOC_Os11g36460, LOC_Os11g36570, LOC_Os11g36800, LOC_Os11g37010, LOC_Os11g38150, LOC_Os11g38550, LOC_Os11g38810,
LOC_Os11g39630, LOC_Os11g39770, LOC_Os11g39820, LOC_Os11g40480, LOC_Os11g40500, LOC_Os11g40760, LOC_Os11g41920, LOC_Os11g42450, LOC_Os11g43650, LOC_Os11g44290, LOC_Os11g44700, LOC_Os11g46180, LOC_Os12g01240, LOC_Os12g01574, LOC_Os12g02790, LOC_Os12g02950, LOC_Os12g03090, LOC_Os12g03094, LOC_Os12g04424, LOC_Os12g04530, LOC_Os12g04710, LOC_Os12g04740, LOC_Os12g04860, LOC_Os12g04880, LOC_Os12g05370,
LOC_Os12g05660, LOC_Os12g06120, LOC_Os12g06560, LOC_Os12g06800, LOC_Os12g07010, LOC_Os12g07050, LOC_Os12g07190, LOC_Os12g07240, LOC_Os12g07340, LOC_Os12g07480, LOC_Os12g07530, LOC_Os12g07680, LOC_Os12g07870, LOC_Os12g08150, LOC_Os12g12950, LOC_Os12g13110, LOC_Os12g13120, LOC_Os12g14070, LOC_Os12g15250, LOC_Os12g15520, LOC_Os12g15560, LOC_Os12g18080, LOC_Os12g18100, LOC_Os12g18670, LOC_Os12g21500,
LOC_Os12g21570, LOC_Os12g21880, LOC_Os12g23150, LOC_Os12g23190, LOC_Os12g24240, LOC_Os12g25190, LOC_Os12g26370, LOC_Os12g27060, LOC_Os12g27070, LOC_Os12g27280, LOC_Os12g27780, LOC_Os12g28780, LOC_Os12g29480, LOC_Os12g29500, LOC_Os12g30610, LOC_Os12g31370, LOC_Os12g31490, LOC_Os12g32200, LOC_Os12g32210, LOC_Os12g32380, LOC_Os12g32840, LOC_Os12g33240, LOC_Os12g34500, LOC_Os12g34854, LOC_Os12g35390,
LOC_Os12g35490, LOC_Os12g37160, LOC_Os12g37850, LOC_Os12g37890, LOC_Os12g38550, LOC_Os12g38880, LOC_Os12g39830, LOC_Os12g40130, LOC_Os12g40540, LOC_Os12g40550, LOC_Os12g40560, LOC_Os12g40860, LOC_Os12g40930, LOC_Os12g41320, LOC_Os12g41570, LOC_Os12g41880, LOC_Os12g42230, LOC_Os12g42560, LOC_Os12g42840, LOC_Os12g44010, LOC_Os12g44120

Targets with a motif in a conserved element (2127):
LOC_Os12g37400, LOC_Os02g48650, LOC_Os10g26660, LOC_Os05g13960, LOC_Os03g55450, LOC_Os10g41660, LOC_Os02g28040, LOC_Os02g33720, LOC_Os02g13770, LOC_Os04g30910, LOC_Os06g17890, LOC_Os12g40180, LOC_Os04g35200, LOC_Os04g39610, LOC_Os05g32190, LOC_Os01g53810, LOC_Os08g04440, LOC_Os03g57070, LOC_Os01g67550, LOC_Os01g61630, LOC_Os07g45100, LOC_Os03g14810, LOC_Os11g43530, LOC_Os09g19880, LOC_Os04g52580,
LOC_Os01g65600, LOC_Os07g12810, LOC_Os06g08640, LOC_Os07g47420, LOC_Os03g37730, LOC_Os08g44040, LOC_Os03g11770, LOC_Os04g11956, LOC_Os02g03420, LOC_Os06g46240, LOC_Os02g38480, LOC_Os02g17990, LOC_Os03g59540, LOC_Os06g08110, LOC_Os10g26650, LOC_Os03g38520, LOC_Os09g13600, LOC_Os05g23440, LOC_Os12g18130, LOC_Os07g44190, LOC_Os03g53880, LOC_Os01g07880, LOC_Os09g35670, LOC_Os12g38310, LOC_Os02g51050,
LOC_Os08g09480, LOC_Os02g56990, LOC_Os08g40030, LOC_Os06g24500, LOC_Os02g35110, LOC_Os06g45040, LOC_Os03g43850, LOC_Os08g05560, LOC_Os01g07080, LOC_Os06g41520, LOC_Os06g49070, LOC_Os06g16980, LOC_Os02g03000, LOC_Os04g40740, LOC_Os07g31850, LOC_Os03g24430, LOC_Os02g10490, LOC_Os11g43550, LOC_Os03g57170, LOC_Os05g47630, LOC_Os04g53350, LOC_Os03g48770, LOC_Os02g27790, LOC_Os01g58510, LOC_Os12g36980,
LOC_Os09g35960, LOC_Os02g11950, LOC_Os05g02730, LOC_Os12g13100, LOC_Os04g35760, LOC_Os12g38670, LOC_Os04g35080, LOC_Os05g07270, LOC_Os12g17550, LOC_Os04g39650, LOC_Os06g19380, LOC_Os05g38390, LOC_Os02g56014, LOC_Os06g11060, LOC_Os10g32820, LOC_Os02g43220, LOC_Os05g03865, LOC_Os01g41600, LOC_Os10g40070, LOC_Os03g02730, LOC_Os01g63510, LOC_Os02g39600, LOC_Os07g34880, LOC_Os06g04600, LOC_Os05g03000,
LOC_Os01g36840, LOC_Os09g26760, LOC_Os07g31340, LOC_Os03g07290, LOC_Os03g48740, LOC_Os04g33480, LOC_Os09g28560, LOC_Os04g31804, LOC_Os04g39970, LOC_Os11g38920, LOC_Os04g48140, LOC_Os04g02570, LOC_Os10g09710, LOC_Os09g27370, LOC_Os06g17130, LOC_Os12g31320, LOC_Os03g52450, LOC_Os05g37160, LOC_Os02g30460, LOC_Os03g09920, LOC_Os01g73750, LOC_Os04g34930, LOC_Os03g23020, LOC_Os03g10770, LOC_Os03g03949,
LOC_Os11g44560, LOC_Os03g58650, LOC_Os08g06870, LOC_Os05g46430, LOC_Os02g19430, LOC_Os03g37460, LOC_Os11g37190, LOC_Os05g48290, LOC_Os10g19040, LOC_Os03g22900, LOC_Os04g12480, LOC_Os08g15080, LOC_Os05g29676, LOC_Os09g20490, LOC_Os10g34030, LOC_Os02g32930, LOC_Os09g32430, LOC_Os08g07300, LOC_Os01g45780, LOC_Os06g45220, LOC_Os06g04889, LOC_Os02g50210, LOC_Os01g12470, LOC_Os11g07070, LOC_Os02g02950,
LOC_Os03g53780, LOC_Os01g68710, LOC_Os03g17440, LOC_Os02g44102, LOC_Os07g44940, LOC_Os02g06340, LOC_Os02g27960, LOC_Os04g46384, LOC_Os03g48904, LOC_Os08g16740, LOC_Os02g44200, LOC_Os08g13850, LOC_Os03g33060, LOC_Os11g29810, LOC_Os02g57330, LOC_Os03g07330, LOC_Os04g32300, LOC_Os01g56630, LOC_Os03g43420, LOC_Os02g40830, LOC_Os05g41530, LOC_Os04g52060, LOC_Os01g42800, LOC_Os06g12590, LOC_Os01g70920,
LOC_Os03g49590, LOC_Os01g58870, LOC_Os01g16100, LOC_Os05g31480, LOC_Os08g09180, LOC_Os03g27460, LOC_Os09g04490, LOC_Os09g38750, LOC_Os04g44670, LOC_Os10g33680, LOC_Os01g47100, LOC_Os06g03980, LOC_Os05g33320, LOC_Os03g45870, LOC_Os12g37640, LOC_Os03g52475, LOC_Os12g06570, LOC_Os04g22060, LOC_Os01g51690, LOC_Os02g18920, LOC_Os08g25770, LOC_Os04g46380, LOC_Os03g05520, LOC_Os01g02860, LOC_Os11g43620,
LOC_Os01g05860, LOC_Os10g30640, LOC_Os07g39480, LOC_Os07g33330, LOC_Os03g05460, LOC_Os04g42030, LOC_Os09g21460, LOC_Os05g02820, LOC_Os07g01920, LOC_Os04g43700, LOC_Os09g33830, LOC_Os09g15320, LOC_Os04g32570, LOC_Os01g05140, LOC_Os08g06880, LOC_Os03g21980, LOC_Os12g41670, LOC_Os12g07690, LOC_Os06g47320, LOC_Os05g13950, LOC_Os02g57210, LOC_Os10g42090, LOC_Os03g60920, LOC_Os09g25314, LOC_Os02g55370,
LOC_Os01g37800, LOC_Os05g31290, LOC_Os03g04300, LOC_Os11g20020, LOC_Os02g51740, LOC_Os01g12880, LOC_Os12g38660, LOC_Os03g02544, LOC_Os04g33620, LOC_Os01g37850, LOC_Os03g44820, LOC_Os01g11580, LOC_Os10g35950, LOC_Os04g33300, LOC_Os07g38090, LOC_Os04g14200, LOC_Os02g07350, LOC_Os02g52770, LOC_Os03g50620, LOC_Os01g67134, LOC_Os04g38480, LOC_Os01g64920, LOC_Os01g07000, LOC_Os03g27770, LOC_Os03g64080,
LOC_Os12g37490, LOC_Os05g39800, LOC_Os01g56670, LOC_Os06g05350, LOC_Os02g48130, LOC_Os02g27100, LOC_Os03g52280, LOC_Os08g09320, LOC_Os12g38620, LOC_Os02g50360, LOC_Os03g58590, LOC_Os04g53330, LOC_Os03g01100, LOC_Os04g54410, LOC_Os03g08820, LOC_Os03g46190, LOC_Os07g48570, LOC_Os04g51360, LOC_Os04g38330, LOC_Os07g08180, LOC_Os03g15700, LOC_Os03g50570, LOC_Os01g38660, LOC_Os04g54630, LOC_Os06g09660,
LOC_Os02g58300, LOC_Os03g19760, LOC_Os04g57140, LOC_Os04g33720, LOC_Os09g22540, LOC_Os01g14320, LOC_Os05g20050, LOC_Os08g16780, LOC_Os01g66230, LOC_Os01g62620, LOC_Os08g38900, LOC_Os01g12270, LOC_Os04g35090, LOC_Os01g72210, LOC_Os05g05500, LOC_Os04g59030, LOC_Os06g45670, LOC_Os04g50990, LOC_Os10g29570, LOC_Os10g09560, LOC_Os07g07709, LOC_Os03g05430, LOC_Os02g17850, LOC_Os07g03160, LOC_Os07g01760,
LOC_Os01g56680, LOC_Os02g56950, LOC_Os05g16250, LOC_Os12g38230, LOC_Os11g13970, LOC_Os04g58720, LOC_Os02g25020, LOC_Os01g64790, LOC_Os03g10820, LOC_Os12g31380, LOC_Os04g43030, LOC_Os03g13480, LOC_Os05g04160, LOC_Os01g69020, LOC_Os01g24590, LOC_Os01g67670, LOC_Os05g01994, LOC_Os01g21940, LOC_Os12g44160, LOC_Os12g39340, LOC_Os05g07000, LOC_Os07g01320, LOC_Os04g35290, LOC_Os09g35900, LOC_Os11g06680,
LOC_Os04g43580, LOC_Os04g51960, LOC_Os09g34214, LOC_Os11g06860, LOC_Os03g58720, LOC_Os06g41050, LOC_Os08g36760, LOC_Os02g03310, LOC_Os06g07350, LOC_Os03g63554, LOC_Os04g52420, LOC_Os05g39080, LOC_Os05g42230, LOC_Os11g16380, LOC_Os06g19460, LOC_Os01g36600, LOC_Os03g36960, LOC_Os09g36230, LOC_Os02g44480, LOC_Os10g30620, LOC_Os06g45800, LOC_Os03g19400, LOC_Os12g41715, LOC_Os02g22780, LOC_Os09g34950,
LOC_Os06g08500, LOC_Os01g36940, LOC_Os02g32460, LOC_Os02g56770, LOC_Os02g55260, LOC_Os01g57900, LOC_Os03g10410, LOC_Os01g12690, LOC_Os09g25370, LOC_Os02g03930, LOC_Os03g16110, LOC_Os03g53220, LOC_Os04g51700, LOC_Os11g07510, LOC_Os06g30230, LOC_Os01g63720, LOC_Os01g01670, LOC_Os06g36210, LOC_Os04g33980, LOC_Os01g05580, LOC_Os12g08220, LOC_Os01g53240, LOC_Os08g37320, LOC_Os10g34990, LOC_Os03g24300,
LOC_Os04g56350, LOC_Os05g22670, LOC_Os07g46620, LOC_Os01g56140, LOC_Os04g40750, LOC_Os01g42140, LOC_Os10g28330, LOC_Os02g02850, LOC_Os07g32440, LOC_Os09g36820, LOC_Os02g29400, LOC_Os07g08160, LOC_Os02g10380, LOC_Os02g57670, LOC_Os02g55160, LOC_Os03g55730, LOC_Os07g07320, LOC_Os07g42395, LOC_Os02g46962, LOC_Os11g01594, LOC_Os12g06650, LOC_Os06g20030, LOC_Os01g58850, LOC_Os05g48422, LOC_Os08g05540,
LOC_Os03g52780, LOC_Os03g04260, LOC_Os02g57180, LOC_Os03g10420, LOC_Os01g67210, LOC_Os06g39510, LOC_Os07g09620, LOC_Os06g50870, LOC_Os01g47480, LOC_Os08g45190, LOC_Os05g48940, LOC_Os03g54750, LOC_Os03g62160, LOC_Os02g58010, LOC_Os02g04490, LOC_Os01g04600, LOC_Os05g24270, LOC_Os04g14860, LOC_Os02g43380, LOC_Os08g14310, LOC_Os06g50170, LOC_Os12g21798, LOC_Os03g15200, LOC_Os11g07280, LOC_Os02g45470

Regulon: LOC_Os01g66270 targets
Family: ERF
